# N-Acetylneuraminate, N-Acetylmannosamine, and N-Acetylglucosamine Degradation (SMP0468942)

Organism: Escherichia coli (strain 55989 / EAEC)
Category: Metabolite Pathway / Metabolic
Propagated by homology from SMP0002044

## Description
The degradation of N-acetylneuraminate begins with its incorporation into the cytosol through a hydrogen symporter. Once inside the cytosol it is degraded by a N-acetylneuraminate lyase resulting in a release of a pyruvic acid and N-acetymannosamine. The latter compound is phosphorylated by an ATP driven N-Acetylmannosamine kinase resulting in the release of an ADP, a hydrogen ion and a N-Acetyl-D-mannosamine 6-phosphate. This phosphorylated compound is then metabolized by a putative N-acetylmannosamine-6-phosphate 2-epimerase resulting in the release of a N-Acetyl-D-glucosamine 6-phosphate. This compound is then deacetylated through a N-acetylglucosamine-6-phosphate deacetylase resulting in the release of an Acetic acid and a glucosamine 6-phosphate This compound can then be deaminated through a glucosamine-6-phosphate deaminase resulting in the release of an ammonium and a beta-D-fructofuranose 6-phosphate which can then be incorporated into the glycolysis pathway.

## Proteins
4-hydroxy-tetrahydrodipicolinate synthase; N-acetyl-D-glucosamine kinase; Putative N-acetylmannosamine-6-phosphate 2-epimerase; Pyruvate dehydrogenase

## Genes in the diagram
proP, dapA, nagK, nanE, agaA, agaI

## Compounds and other labels in the diagram
Acetic acid; Adenosine diphosphate; Adenosine triphosphate; Ammonium; D-glucosamine 6-phosphate; Glucosamine 6-phosphate; Hydrogen Ion; N-Acetyl-D-Glucosamine 6-Phosphate; N-Acetyl-D-mannosamine 6-phosphate; N-Acetylmannosamine; N-Acetylneuraminic acid; Protein; Pyruvic acid; Water; β-D-fructofuranose 6-phosphate

## Reactions among these elements
1. Glucosamine 6-phosphate => D-glucosamine 6-phosphate